Protein homeostasis > ubiquitin-proteasome system > ubiquitin-fold protein conjugation > SUMO conjugation (sumoylation) > SUMO E3 ligase activities
Ananas comosus, MapMan bin assignment (PLAZA 5.0)

Identifier: 19.2.2.2.4
Parent bin: Protein homeostasis > ubiquitin-proteasome system > ubiquitin-fold protein conjugation > SUMO conjugation (sumoylation)
Child terms with annotated genes: Protein homeostasis > ubiquitin-proteasome system > ubiquitin-fold protein conjugation > SUMO conjugation (sumoylation) > SUMO E3 ligase activities > E3 ligase (SIZ1) (2); Protein homeostasis > ubiquitin-proteasome system > ubiquitin-fold protein conjugation > SUMO conjugation (sumoylation) > SUMO E3 ligase activities > E3 ligase (HPY2/NSE2) (1)

Protein homeostasis > ubiquitin-proteasome system > ubiquitin-fold protein conjugation > SUMO conjugation (sumoylation) > SUMO E3 ligase activities > E3 ligase (SIZ1) (2):
Aco021301, LOC109719848

Protein homeostasis > ubiquitin-proteasome system > ubiquitin-fold protein conjugation > SUMO conjugation (sumoylation) > SUMO E3 ligase activities > E3 ligase (HPY2/NSE2) (1):
LOC109721876
